One subsystem of Hypericibacter-adhaerens (paromita98/RECONSTRUCTION-OF-GENOME-SCALE-METABOLIC-MODEL), a genome-scale metabolic model of Hypericibacter adhaerens: 36 reactions and 13 genes.

reaction | equation | compartment | EC | gene rule | PMID
Ethanol:NAD+ oxidoreductase | NAD + Ethanol ⇌ H+ + NADH + Acetaldehyde | cytosol | 1.1.1.1 | NZ_CP042582_1_1403109_1404215 | -
Glycerol:NAD+ oxidoreductase | NAD + Glycerol ⇌ H+ + NADH + D-Glyceraldehyde | cytosol | 1.1.1.21, 1.1.1.139 | NZ_CP042582_1_1403109_1404215 or NZ_CP042582_1_4538686_4539510 or NZ_CP042582_1_4682220_4681402 | -
Retinol:NAD+ oxidoreductase | NAD + Retinol ⇌ H+ + NADH + Retinal | cytosol | 1.1.1.1 | NZ_CP042582_1_1403109_1404215 | -
Propane-1,3-diol:NAD+ 1-oxidoreductase | H+ + NADH + Propanal ⇌ NAD + Optal | cytosol | 1.1.1.1 | NZ_CP042582_1_1403109_1404215 | -
Phenylethylalcohol:NAD+ oxidoreductase | NAD + 2-phenylethanol ⇌ H+ + NADH + alpha-Tolualdehyde | cytosol | 1.1.1.1 | NZ_CP042582_1_1403109_1404215 | -
4-Hydroxyphenylethanol:NAD+ oxidoreductase | NAD + Tyrosol ⇌ H+ + NADH + 4-Hydroxyphenylacetaldehyde | cytosol | 1.1.1.1 | NZ_CP042582_1_1403109_1404215 | -
rxn03282 | NAD + 5beta-Cholestane-3alpha,7alpha,26-triol ⇌ H+ + NADH + 3alpha,7alpha-Dihydroxy-5beta-cholestan-26-al | cytosol | 1.1.1.1 | NZ_CP042582_1_1403109_1404215 | -
3,4-Dihydroxyphenylethyleneglycol:NAD+ oxidoreductase | NAD + 3,4-Dihydroxyphenylethyleneglycol ⇌ H+ + NADH + 3,4-Dihydroxymandelaldehyde | cytosol | 1.1.1.1 | NZ_CP042582_1_1403109_1404215 | -
3-Methylbutanol:NAD(P) oxidoreductase | NAD + Isoamyl alcohol ⇌ H+ + NADH + 3-Methylbutanal | cytosol | 1.1.1.1 | NZ_CP042582_1_1403109_1404215 | -
1-hydroxymethylnaphthalene:NAD+ oxidoreductase | NAD + 1-Naphthalenemethanol ⇌ H+ + NADH + 1-Naphthaldehyde | cytosol | 1.1.1.1 | NZ_CP042582_1_1403109_1404215 | -
(2-naphthyl)methanol:NAD+ oxidoreductase | NAD + (2-Naphthyl)methanol ⇌ H+ + NADH + 2-Naphthaldehyde | cytosol | 1.1.1.1 | NZ_CP042582_1_1403109_1404215 | -
Trichloroethanol:NAD+ oxidoreductase | H+ + NADH + Chloral hydrate → H2O + NAD + Trichloroethanol | cytosol | 1.1.1.1 | NZ_CP042582_1_1403109_1404215 | -
alcophosphamide:NAD+ oxidoreductase | H+ + NADH + Aldophosphamide ⇌ NAD + Alcophosphamide | cytosol | 1.1.1.1 | NZ_CP042582_1_1403109_1404215 | -
2-phenyl-1,3-propanediol monocarbamate:NAD+ oxidoreductase | NAD + 2-Phenyl-1,3-propanediol monocarbamate ⇌ H+ + NADH + 3-Carbamoyl-2-phenylpropionaldehyde | cytosol | 1.1.1.1 | NZ_CP042582_1_1403109_1404215 | -
4-hydroxy-5-phenyltetrahydro-1,3-oxazin-2-one:NAD+ oxidoreductase | NAD + 4-Hydroxy-5-phenyltetrahydro-1,3-oxazin-2-one ⇌ H+ + NADH + 5-Phenyl-1,3-oxazinane-2,4-dione | cytosol | 1.1.1.1 | NZ_CP042582_1_1403109_1404215 | -
trans-3-Chloro-2-propene-1-ol:NAD+ oxidoreductase | NAD + trans-3-Chloro-2-propene-1-ol ⇌ H+ + NADH + 3-Chloroallyl aldehyde | cytosol | 1.1.1.1 | NZ_CP042582_1_1403109_1404215 | -
cis-3-Chloro-2-propene-1-ol:NAD+ oxidoreductase | NAD + cis-3-Chloro-2-propene-1-ol ⇌ H+ + NADH + cis-3-Chloroallyl aldehyde | cytosol | 1.1.1.1 | NZ_CP042582_1_1403109_1404215 | -
(R)-2,3-Dihydroxy-3-methylbutanoate:NADP+ oxidoreductase (isomerizing) | NADP + (2R)-2,3-dihydroxy-3-methylbutanoate ⇌ H+ + NADPH + (2S)-2-hydroxy-2-methyl-3-oxobutanoate | cytosol | 1.1.1.86, 1.1.1.89 | NZ_CP042582_1_1376632_1377648 | -
(S)-2-Acetolactate pyruvate-lyase (carboxylating) | TPP + (2S)-2-hydroxy-2-methyl-3-oxobutanoate ⇌ Pyruvate + 2-Hydroxyethyl-ThPP | cytosol | 2.2.1.6, 4.1.3.18 | NZ_CP042582_1_1011603_1009966 or NZ_CP042582_1_1336927_1335323 or NZ_CP042582_1_1374191_1375942 or NZ_CP042582_1_2147610_2146015 or NZ_CP042582_1_2844001_2845590 | -
pyruvate:pyruvate acetaldehydetransferase (decarboxylating) | H+ + 2 Pyruvate → CO2 + ALCTT | cytosol | 2.2.1.6, 4.1.3.18 | NZ_CP042582_1_1011603_1009966 or NZ_CP042582_1_1336927_1335323 or NZ_CP042582_1_1374191_1375942 or NZ_CP042582_1_2147610_2146015 or NZ_CP042582_1_2844001_2845590 | -
2-Acetolactate pyruvate-lyase (carboxylating) | ALCTT + TPP ⇌ Pyruvate + 2-Hydroxyethyl-ThPP | cytosol | 2.2.1.6, 4.1.3.18 | NZ_CP042582_1_1011603_1009966 or NZ_CP042582_1_1336927_1335323 or NZ_CP042582_1_1374191_1375942 or NZ_CP042582_1_2147610_2146015 or NZ_CP042582_1_2844001_2845590 | -
pyruvate:thiamin diphosphate acetaldehydetransferase (decarboxylating) | H+ + Pyruvate + TPP → CO2 + 2-Hydroxyethyl-ThPP | cytosol | 2.2.1.6, 4.1.3.18 | (NZ_CP042582_1_1011603_1009966 or NZ_CP042582_1_1336927_1335323 or NZ_CP042582_1_1374191_1375942 or NZ_CP042582_1_2147610_2146015 or NZ_CP042582_1_2844001_2845590) and NZ_CP042582_1_2492774_2493724 | -
(S)-2-Aceto-2-hydroxybutanoate pyruvate-lyase (carboxylating) | 2-Hydroxyethyl-ThPP + 2-Oxobutyrate ⇌ TPP + 2-Aceto-2-hydroxybutanoate | cytosol | 2.2.1.6, 4.1.3.18 | NZ_CP042582_1_1011603_1009966 or NZ_CP042582_1_1336927_1335323 or NZ_CP042582_1_1374191_1375942 or NZ_CP042582_1_2147610_2146015 or NZ_CP042582_1_2844001_2845590 | -
(S)-2-Aceto-2-hydroxybutanoate:NADP+ oxidoreductase (isomerizing) | 2-Aceto-2-hydroxybutanoate ⇌ (R)-3-Hydroxy-3-methyl-2-oxopentanoate | cytosol | 1.1.1.86, 1.1.1.89 | NZ_CP042582_1_1376632_1377648 | -
(R)-2,3-Dihydroxy-3-methylpentanoate:NADP+ oxidoreductase (isomerizing) | NADP + 2,3-Dihydroxy-3-methylvalerate ⇌ H+ + NADPH + (R)-3-Hydroxy-3-methyl-2-oxopentanoate | cytosol | 1.1.1.86, 1.1.1.89 | NZ_CP042582_1_1376632_1377648 | -
ketol-acid reductoisomerase (2-Acetolactate) | H+ + NADPH + 2-Aceto-2-hydroxybutanoate ⇌ NADP + 2,3-Dihydroxy-3-methylvalerate | cytosol | 1.1.1.86, 1.1.1.89 | NZ_CP042582_1_1376632_1377648 | -
(R)-2,3-Dihydroxy-3-methylpentanoate hydro-lyase | 2,3-Dihydroxy-3-methylvalerate → H2O + 3MOP | cytosol | 4.2.1.9 | NZ_CP042582_1_2320222_2321865 or NZ_CP042582_1_3165393_3163669 or NZ_CP042582_1_4397111_4395276 | -
(3S)-3-Methyl-2-oxopentanoate carboxy-lyase | H+ + 3MOP → CO2 + 2-Methylbutanal | cytosol | 4.1.1.72 | - | -
dihydroxy-acid dehydratase (2,3-dihydroxy-3-methylpentanoate) | 2,3-Dihydroxy-3-methylvalerate → H2O + (R)-2-Oxo-3-methylpentanoate | cytosol | 4.2.1.9 | NZ_CP042582_1_2320222_2321865 or NZ_CP042582_1_3165393_3163669 or NZ_CP042582_1_4397111_4395276 | -
pyruvate:2-oxobutanoate acetaldehydetransferase (decarboxylating) | H+ + Pyruvate + 2-Oxobutyrate → CO2 + 2-Aceto-2-hydroxybutanoate | cytosol | 2.2.1.6, 4.1.3.18 | NZ_CP042582_1_1011603_1009966 or NZ_CP042582_1_1336927_1335323 or NZ_CP042582_1_1374191_1375942 or NZ_CP042582_1_2147610_2146015 or NZ_CP042582_1_2844001_2845590 | -
pyruvate:pyruvate acetaldehydetransferase (decarboxylating) | H+ + 2 Pyruvate → CO2 + (2S)-2-hydroxy-2-methyl-3-oxobutanoate | cytosol | 2.2.1.6, 4.1.3.18 | NZ_CP042582_1_1011603_1009966 or NZ_CP042582_1_1336927_1335323 or NZ_CP042582_1_1374191_1375942 or NZ_CP042582_1_2147610_2146015 or NZ_CP042582_1_2844001_2845590 | -
(S)-2-Acetolactate methylmutase | (2S)-2-hydroxy-2-methyl-3-oxobutanoate ⇌ 2-Oxo-3-hydroxyisovalerate | cytosol | 1.1.1.86, 1.1.1.89 | NZ_CP042582_1_1376632_1377648 | -
(R)-2,3-Dihydroxy-3-methylbutanoate:NADP+ oxidoreductase (isomerizing) | NADP + 2,3-Dihydroxy-isovalerate ⇌ H+ + NADPH + 2-Oxo-3-hydroxyisovalerate | cytosol | 1.1.1.86, 1.1.1.89 | NZ_CP042582_1_1376632_1377648 | -
2,3-Dihydroxy-3-methylbutanoate:NADP+ oxidoreductase (isomerizing) | H+ + ALCTT + NADPH → NADP + 2,3-Dihydroxy-isovalerate | cytosol | 1.1.1.86, 1.1.1.89 | NZ_CP042582_1_1376632_1377648 | -
2,3-Dihydroxy-3-methylbutanoate hydro-lyase | 2,3-Dihydroxy-isovalerate → H2O + 3-Methyl-2-oxobutanoate | cytosol | 4.2.1.9 | NZ_CP042582_1_2320222_2321865 or NZ_CP042582_1_3165393_3163669 or NZ_CP042582_1_4397111_4395276 | -
(R)-2,3-Dihydroxy-3-methylbutanoate hydro-lyase | (2R)-2,3-dihydroxy-3-methylbutanoate → H2O + 3-Methyl-2-oxobutanoate | cytosol | 4.2.1.9 | NZ_CP042582_1_2320222_2321865 or NZ_CP042582_1_3165393_3163669 or NZ_CP042582_1_4397111_4395276 | -

Genes: NZ_CP042582_1_1011603_1009966, NZ_CP042582_1_1336927_1335323, NZ_CP042582_1_1374191_1375942, NZ_CP042582_1_2147610_2146015, NZ_CP042582_1_2844001_2845590, NZ_CP042582_1_2492774_2493724, NZ_CP042582_1_1403109_1404215, NZ_CP042582_1_4538686_4539510, NZ_CP042582_1_4682220_4681402, NZ_CP042582_1_2320222_2321865, NZ_CP042582_1_3165393_3163669, NZ_CP042582_1_4397111_4395276, NZ_CP042582_1_1376632_1377648

Subsystem: pyruvate fermentation to isobutanol (engineered)